Organism: Falsibacillus albus. Proteins placed by automatic annotation (unreviewed entries).

Sub-pathway: S-adenosylmethioninamine from S-adenosyl-L-methionine
Step 1 of 1: adenosylmethionine decarboxylase (EC 4.1.1.50). Genes: speD (D9X91_07325, A0A3L7JZ58), speH (D9X91_00880, A0A3L7K4H8)
  S-adenosyl-L-methionine + H(+) = S-adenosyl 3-(methylsulfanyl)propylamine + CO2 [RHEA:15981]

Pathway: S-adenosylmethioninamine biosynthesis (amine and polyamine biosynthesis) in Falsibacillus albus.
